Organism: Lotus japonicus
Source: MapMan bin assignment (PLAZA 5.0)

Genes assigned to this bin (4):
Lj3g0024342, Lj5g0008360, Lj2g0009720, Lj1g0010181

MapMan bin: Protein homeostasis > ubiquitin-proteasome system > membrane-associated protein degradation > ER-associated protein degradation (ERAD) > delivery to proteasome > ubiquitin shuttling factor (RAD23)
Identifier: 19.2.4.2.4.1
Parent bin: Protein homeostasis > ubiquitin-proteasome system > membrane-associated protein degradation > ER-associated protein degradation (ERAD) > delivery to proteasome
